Organism: Tetracentron sinense. Proteins placed by automatic annotation (unreviewed entries).

Sub-pathway: UMP from uridine
Step 1 of 1: uridine/cytidine kinase (EC 2.7.1.48). Genes: HHK36_025046 (A0A834YKE1)
  uridine + ATP = UMP + ADP + H(+) [RHEA:16825]
  cytidine + ATP = CMP + ADP + H(+) [RHEA:24674]

Not placed at a step:
Other members. Genes: HHK36_019113 (A0A834YVM3), HHK36_002297 (A0A834ZYZ2)

Pathway: UMP biosynthesis via salvage pathway (pyrimidine metabolism) in Tetracentron sinense.
